# Biosynthesis of vancomycin group antibiotics - Sphingomonas alpina
KEGG pathway spap01055
Organism: Sphingomonas alpina (Prokaryotes > Bacteria > Alphaproteobacteria > Sphingomonas)
Genes are placed on KEGG's reference pathway by orthology. The organism may not use every step.
Class: Metabolism > Metabolism of terpenoids and polyketides

## Reactions
  dTDP-glucose => dTDP-4-oxo-6-deoxy-D-glucose. dTDP-glucose <=> dTDP-4-oxo-6-deoxy-D-glucose + H2O (R06513, EC 4.2.1.46). Catalysed by dTDP-glucose 4,6-dehydratase: rfbB (H3Z74_12780).

## Other genes on the map
  H3Z74_00855: glycosyltransferase family 1 protein [K16444; EC 2.4.1.310]
  H3Z74_10395: glycosyltransferase family 1 protein [K16444; EC 2.4.1.310]
